2763655.3 (emmamglass/ProbioticsAndWomensHealth): Reactions with no subsystem
Organism: Gehongia tenuis
76 reactions and 126 genes.
Identifiers like cazo:G3A45_01210 are KEGG genes, often of other species, which seem to stand in for this genome's matching genes.

reaction | equation | compartment | EC | gene rule | PMID
rxn31312_c: 2-oxoglutarate synthase | Succinyl-CoA + CO2 + H+ + Reducedferredoxin <=> 2-Oxoglutarate + CoA + Oxidizedferredoxin | cytosol | 1.2.7.3 | cazo:G3A45_01210 or txy:Thexy_0388 or ele:Elen_1706 or cmiu:B1H56_01340 or cazo:G3A45_06950 | -
rxn35454_c: (FeFe)-hydrogenase | 2 H+ + 2 Reducedferredoxin <=> H2 + 2 Oxidizedferredoxin | cytosol | 1.12.7.2, 1.12.99.- | eel:EUBELI_01405 or hut:Huta_2227 or cdy:F3K33_11495 or nth:Nther_0884 or abi:Aboo_0673 or acel:acsn021_01060 | -
rxn31548_c: E 4 Hydroxy 3 Methylbut 2 En 1 Yl Diphosphate Oxidized Ferredoxin Oxidoreductase Hydrating | 10 H+ + 5 2-C-methyl-D-erythritol2-4-cyclodiphosphate + 2 Reducedferredoxin <=> 5 H2O + 5 1-Hydroxy-2-methyl-2-butenyl 4-diphosphate + 2 Oxidizedferredoxin | cytosol | - | - | -
rxn41598_c | 40 H2O + 40 ATP + N2 + 12 Reduced-ferredoxins <=> 40 ADP + 40 Phosphate + 2 NH3 + 26 H+ + 3 H2 + 12 Oxidized-ferredoxins | cytosol | 1.18.6.2 | - | -
rxn26310_c: Pled | 2 GTP <=> cdiGMP + 2 PPi + 2 H+ | cytosol | 2.7.7.65 | mzi:HWN40_09105 or dao:Desac_1272 or mhor:MSHOH_2111 or hyo:NNO_1164 or mfla:GO485_06605 or metm:MSMTP_1866 or syj:D082_17190 or ddf:DEFDS_0225 or kst:KSMBR1_1896 or psuu:Psuf_074940 or hoh:Hoch_0219 or och:CES85_3907 or gpa:GPA_18190 or dov:DSCO28_27300 or star:G3545_04235 or scl:sce2847 or tjr:TherJR_1765 or mlg:CWB41_12510 | -
rxn26073_c: Phosphodiesterase (Misleading) | H2O + cdiGMP <=> 5'-Phosphoguanylyl(3'->5')guanosine + H+ | cytosol | 3.1.4.52 | ksc:CD178_02739 or kna:B0W47_00985 or cak:Caul_4493 or keu:S101446_00590 or cko:CKO_00437 | -
rxn00984_c: 2-Acylglycerol Acylhydrolase | 2-Glyceride + H2O <=> Carboxylic acid + H+ + Glycerol | cytosol | 3.1.1.23 | palc:A0T30_09765 | -
rxn06522_c: Monocarboxylic acid amide amidohydrolase | Monocarboxylic acid amide + H2O <=> NH3 + Carboxylic acid | cytosol | 3.5.1.4 | lagg:B0E33_10030 or vei:Veis_0353 | -
rxn08231_c: cardiolipin synthase (periplasmic, n-C18:0) | 2 Phosphatidylglycerol dioctadecanoyl <=> Glycerol + cardiolipin tetraoctadecanoyl | cytosol | - | - | -
rxn08224_c: cardiolipin hydrolase (periplasm, n-C18:0) | cardiolipin tetraoctadecanoyl + H2O <=> 1,2-dioctadecanoyl-sn-glycerol 3-phosphate + Phosphatidylglycerol dioctadecanoyl | cytosol | - | - | -
rxn09128_c: Phospholipase A1 (phosphatidate, n-C18:0) (periplasm) | H2O + 1,2-dioctadecanoyl-sn-glycerol 3-phosphate <=> H+ + ocdca + 2-octadecanoyl-sn-glycerol 3-phosphate | cytosol | 3.1.1.32 | - | -
rxn08822_c: Lysophospholipase L2 (2-acylglycerophosphotidate, n-C18:0) | 2-octadecanoyl-sn-glycerol 3-phosphate + H2O <=> ocdca + 2 H+ + Glycerol-3-phosphate | cytosol | 3.1.1.5 | - | -
rxn09109_c: Phosphatidylglycerol synthase (n-C14:0) | Glycerol-3-phosphate + CDP-1,2-ditetradecanoylglycerol <=> Phosphatidylglycerophosphate ditetradecanoyl + CMP | cytosol | 2.7.8.5 | - | -
lipid_rxn: Lipid composition | 0.005 Phosphatidylglycerophosphate dihexadecanoyl + 0.005 Diglucosyl-1,2 dipalmitoylglycerol + 0.005 Monoglucosyl-1,2 dipalmitoylglycerol + 0.005 Phosphatidylglycerophosphate ditetradecanoyl + 0.005 Phosphatidylglycerol dioctadecanoyl + 0.005 Diglucosyl-1,2 dimyristoylglycerol + 0.005 Monoglucosyl-1,2 dimyristoylglycerol => Lipid | cytosol | - | - | -
biomass_GmNeg: Biomass Reaction | 0.4 Protein biosynthesis + 0.15 RNA transcription + 0.05 DNA replication + 0.05 Lipid + 0.2 Cofactor Pool + 20 H2O + 20 ATP => Biomass + 20 ADP + 20 Phosphate | cytosol | - | - | -
rxn08818_c: Lysophospholipase L2 (2-acylglycerophosphotidate, n-C14:0) | H2O + 2-tetradecanoyl-sn-glycerol 3-phosphate <=> 2 H+ + Glycerol-3-phosphate + Myristic acid | cytosol | 3.1.1.5 | - | -
rxn08820_c: Lysophospholipase L2 (2-acylglycerophosphotidate, n-C16:0) | H2O + 2-hexadecanoyl-sn-glycerol 3-phosphate <=> 2 H+ + Glycerol-3-phosphate + Palmitate | cytosol | 3.1.1.5 | - | -
rxn09111_c: Phosphatidylglycerol synthase (n-C16:0) | Glycerol-3-phosphate + CDP-1,2-dihexadecanoylglycerol <=> CMP + Phosphatidylglycerophosphate dihexadecanoyl | cytosol | 2.7.8.5 | - | -
rxn09126_c: Phospholipase A1 (phosphatidate, n-C16:0) (periplasm) | H2O + 1,2-dihexadecanoyl-sn-glycerol 3-phosphate <=> 2-hexadecanoyl-sn-glycerol 3-phosphate + H+ + Palmitate | cytosol | 3.1.1.32 | - | -
rxn09124_c: Phospholipase A1 (phosphatidate, n-C14:0) (periplasm) | 1,2-ditetradecanoyl-sn-glycerol 3-phosphate + H2O <=> Myristic acid + 2-tetradecanoyl-sn-glycerol 3-phosphate + H+ | cytosol | 3.1.1.32 | - | -
rxn15544_c: R05659 | 2-Inosose => D-2,3-Diketo 4-deoxy-epi-inositol + H2O | cytosol | - | abas:ACPOL_3408 or cohn:KCTCHS21_33960 or taz:TREAZ_1660 or vas:GT360_18695 or srz:AXX16_2803 or ipo:Ilyop_2124 or phl:KKY_2597 or abae:CL176_02675 | -
rxn02875_c: N-Acetylmuramoyl-Ala amidohydrolase | N-Acetylmuramoyl-Ala + H2O <=> N-Acetyl-D-muramoate + L-Alanine | cytosol | 3.5.1.28 | ntr:B0W44_05400 or mas:Mahau_2076 or roc:HF520_02550 or dae:Dtox_1855 or dhd:Dhaf_4849 or bfd:NCTC4823_01722 or cpo:COPRO5265_1143 or dpm:FNV33_04275 or hor:Hore_07940 or cazo:G3A45_07305 or cth:Cthe_0605 or micg:GJV80_20440 or tpz:Tph_c18470 or cbol:CGC65_22710 or pagh:NIES204_16180 or hsc:HVS_02450 | -
protein_rxn: Protein biosynthesis | 0.5 L-Alanine + 0.25 L-Arginine + 0.5 L-Asparagine + 0.5 L-Aspartate + 0.05 L-Cysteine + 0.25 L-Glutamine + 0.5 L-Glutamate + 0.5 Glycine + 0.05 L-Histidine + 0.5 L-Isoleucine + 0.5 L-Leucine + 0.5 L-Lysine + 0.25 L-Methionine + 0.5 L-Phenylalanine + 0.25 L-Proline + 0.5 L-Serine + 0.5 L-Threonine + 0.05 L-Tryptophan + 0.25 L-Tyrosine + 0.5 L-Valine + H2O + 20 ATP => Protein biosynthesis + 20 ADP + 20 Phosphate | cytosol | - | - | -
rxn35518_c: Aconitate Hydratase, Glyoxysome | Citrate <=> Isocitrate | cytosol | 4.2.1.3 | cle:Clole_3688 | -
rxn06429_c: NADH:(quinone-acceptor) oxidoreductase | Vitamin K + NADH + H+ <=> Reduced Vitamin K + NAD | cytosol | 1.6.5.2 | dat:HRM2_16600 or psab:PSAB_07070 or pla:Plav_0657 or mhi:Mhar_2273 | -
rxn14132_c: [enzyme]-S-sulfanylcysteine:tRNA-uridine sulfurtransferase(ATP-hydrolysing) | tRNA uridine + C15812 + ATP <=> tRNA containing s2U + C15811 + PPi + AMP | cytosol | 2.8.1.4 | rxy:Rxyl_1354 or aoe:Clos_0891 | -
rxn33497_c: Fructokinase | ATP + D-Fructose <=> ADP + H+ + D-fructose-6-phosphate | cytosol | 2.7.1.1, 2.7.1.4 | cthm:CFE_0367 or cmiu:B1H56_01825 | -
rxn32810_c: 3'(2'),5'-BISPHOSPHATE-NUCLEOTIDASE-RXN | Adenosine 3-5-bisphosphate + H2O => Phosphate + AMP | cytosol | 3.1.3.7 | mas:Mahau_1037 or pfac:PFJ30894_00571 or dal:Dalk_2742 or plm:Plim_0422 or cmiu:B1H56_04400 or kst:KSMBR1_2007 or glo:Glov_1774 | -
rxn01684_c: Purine-Nucleoside:Phosphate Ribosyltransferase | Purine + Ribose 1-phosphate => Nebularine + Phosphate | cytosol | 2.4.2.1 | bts:Btus_1326 | -
rxn32605_c: dTDPglucose 4-epimerase | dTDPglucose <=> dTDP-galactose | cytosol | 5.1.3.2 | cale:FDN13_09505 or pmad:BAY61_16340 | -
rxn03264_c: Atp:L-Selenomethione S-Adenosyltransferase | H2O + ATP + Selenomethionine <=> Se-Adenosylselenomethionine + Phosphate + PPi + H+ | cytosol | 2.5.1.6 | cth:Cthe_2251 | -
rxn16403_c: (2S)-2-amino-4-deoxychorismate:FMN oxidoreductase | 2-amino-2-deoxyisochorismic acid + FMN => 2-Amino-3-[(1-carboxyethenyl)oxy]benzoate + H+ + FMNH2 | cytosol | 1.3.99.24 | sgb:WQO_33810 | -
rxn15875_c: acetyl-CoA:phosphinothricin N-acetyltransferase | L-2-Amino-4-(hydroxymethylphosphinyl)butanoate + Acetyl-CoA <=> N-Acetylphinothricin + CoA + H+ | cytosol | 2.3.1.183 | ag:CAA35093 | -
rxn03372_c: ATP:adenylylsulfate 3'-phosphotransferase | Adenylylselenate + ATP <=> 3'-Phosphoadenylylselenate + ADP + H+ | cytosol | 2.7.1.25 | star:G3545_22785 or pmob:HG718_01310 or siw:GH266_22315 or gur:Gura_3828 or rpe:RPE_1761 or brk:CWS35_01960 | -
rxn16221_c: CTP:tRNA cytidylyltransferase | tRNA with a 3' cytidine + CTP <=> tRNA with a 3' CC + PPi + H+ | cytosol | 2.7.7.72 | dae:Dtox_0608 or tpk:JO40_00590 or cmiu:B1H56_11330 | -
rxn16223_c: ATP:tRNA adenylyltransferase | tRNA with a 3' CC + ATP <=> tRNA with a 3' CCA end + PPi + H+ | cytosol | 2.7.7.72 | dae:Dtox_0608 or tpk:JO40_00590 or cmiu:B1H56_11330 | -
rxn30541_c: 3-Methyl-2-Oxobutanoate:Lipoamide Oxidoreductase(Decarboxylating And Acceptor-2-Methylpropanoylating) | Lipoamide + H+ + 3-Methyl-2-oxobutanoate => S-(2-Methylpropionyl)-dihydrolipoamide + CO2 | cytosol | 1.2.4.4 | stq:Spith_2022 | -
rxn31250_c: 2-oxoisovalerate dehydrogenase, putative / 3-methyl-2-oxobutanoate dehydrogenase, putative / branched-chain alpha-keto acid dehydrogenase E1 alpha subunit, putative | 2-Oxo-3-methylvalerate + H+ + Lipoamide <=> S-(2-Methylbutanoyl)-dihydrolipoamide + CO2 | cytosol | 1.2.4.4 | stq:Spith_2022 | -
rxn28381_c: Histidinol dehydrogenase | H2O + 2 NAD + L-Histidinol <=> 2 NADH + 3 H+ + L-Histidine | cytosol | 1.1.1.23 | elim:B2M23_04790 or bcv:Bcav_2396 | -
rxn33241_c: O3-Acetyl-L-serine acetate-lyase (adding hydrogen sulfide) | H2S2O3 + O-Acetyl-L-serine + trdrd <=> Sulfite + Acetate + H+ + L-Cysteine + trdox | cytosol | 2.5.1.47, 2.5.1.49 | pfla:Pflav_073950 or cth:Cthe_1842 or tbc:A0O31_00005 or rch:RUM_21220 or eha:Ethha_0685 or cad:Curi_c04100 or sth:STH1137 | -
rxn31408_c: Hydrogen Sulfide Nadp Oxidoreductase | 3 H2O + NADP + H2S <=> NADPH + 5 H+ + Sulfite | cytosol | - | mfz:AOB57_012510 or pth:PTH_0242 or rpc:RPC_0660 | -
rxn32907_c: O-Succinylhomoserine (Thiol)-Lyase | L-Cysteine + O-Succinyl-L-homoserine => Cystathionine + Succinate + H+ | cytosol | 2.5.1.48 | rix:RO1_07660 | -
rxn32425_c: Cyanoglycoside glucohydrolase | Cyanoglycoside + H2O <=> Cyanohydrin + D-Glucose | cytosol | 3.2.1.21 | aft:BBF96_10445 or now:GBF35_11770 | -
rxn29965_c: B-Galactosidase | Galactose + D-Glucose => LACT + H2O | cytosol | 3.2.1.108, 3.2.1.23 | lrs:PX52LOC_03356 | -
rxn15882_c: ATP:N-acetyl-D-glucosamine 1-phosphotransferase | ATP + N-Acetyl-beta-D-glucosamine <=> 2-acetamido-2-deoxy-1-O-phosphonato-alpha-D-glucopyranose + ADP + H+ | cytosol | 2.7.1.162 | mro:MROS_1678 or rhr:CKA34_03000 | -
rxn34191_c: Acylphosphatase | H2O + 1,3-Bisphospho-D-glycerate => Phosphate + H+ + 3-Phosphoglycerate | cytosol | 3.6.1.7 | pecq:AD017_30410 | -
rxn31394_c: Udp Glucose Nad 6 Oxidoreductase | H2O + NAD + UDP-glucose => NADH + 4 H+ + UDPglucuronate | cytosol | - | rho:RHOM_03120 | -
rxn15833_c: 2-dehydro-L-idonate:NADP+ 5-oxidoreductase | 2-Dehydro-D-galactonate + NADP <=> 2,5-diketo-D-gluconate + NADPH + H+ | cytosol | 1.1.1.274 | tpi:TREPR_0720 | -
rxn11663_c: 4-(phosphonooxy)threonine:NAD oxidoreductase | NAD + 4-(Phosphonooxy)-threonine => NADH + CO2 + 3-Amino-2-oxopropyl phosphate | cytosol | 1.1.1.262 | boh:AKI39_16525 or rhj:HZY79_12550 | -
rxn06485_c: tRNA-guanine:queuine tRNA-ribosyltransferase | Base Q + tRNA guanine <=> tRNA queuine + Guanine | cytosol | 2.4.2.29 | psf:PSE_3210 or psor:RSJ16_15450 | -
rxn02425_c: rxn02425 | L-methylmalonyl-CoA + H2O => Methylmalonate + CoA + H+ | cytosol | - | sulz:C1J03_12340 | -
rxn11590_c: Dolichyl-phosphate-D-mannose:protein O-D-mannosyltransferase | Protein serine + Dolichyl phosphate D-mannose <=> O-D-Mannosylprotein + H+ + Dolichyl phosphate | cytosol | 2.4.1.109 | pri:PRIO_0763 | -
rxn16485_c: UDP-glucose:ditrans,octacis-undecaprenyl-phosphate glucose phosphotransferase | (2Z,6Z,10Z,14Z,18Z,22Z,26Z,30Z,34E,38E)-3,7,11,15,19,23,27,31,35,39,43-undecamethyltetratetraconta-2,6,10,14,18,22,26,30,34,38,42-undecaen-1-yl phosphate + UDP-glucose <=> alpha-D-Glucopyranosyl-diphospho-ditrans,octacis-undecaprenol + UMP | cytosol | 2.7.8.31 | pbor:BSF38_00473 | -
rxn03378_c: Se-Adenosylselenohomocysteine hydrolase | Se-Adenosylselenohomocysteine + H2O <=> Selenohomocysteine + Adenosine | cytosol | 3.3.1.1 | mas:Mahau_0327 | -
rxn21936_c: Os03g0599800 protein | UDP-L-arabinofuranose <=> UDP-L-arabinose | cytosol | 5.4.99.30 | cek:D0B88_18290 | -
rxn08200_c: CDP-Diacylglycerol pyrophostatase (n-C14:0) | CDP-1,2-ditetradecanoylglycerol + H2O <=> CMP + H+ + 1,2-ditetradecanoyl-sn-glycerol 3-phosphate | cytosol | 3.6.1.26 | - | -
rxn08295_c: diacylglycerol kinase (n-C14:0) | 1,2-Diacyl-sn-glycerol ditetradecanoyl + ATP <=> ADP + 1,2-ditetradecanoyl-sn-glycerol 3-phosphate | cytosol | 2.7.1.107 | - | -
rna_rxn: RNA transcription | 0.5 CTP + 0.5 UTP + 2 ATP + 0.5 GTP + H2O => RNA transcription + 2 ADP + 2 Phosphate + PPi | cytosol | - | - | -
rxn10105_c: Fatty acid oxidation (tetradecanoate) | 6 NADH + PPi + AMP + 7 Acetyl-CoA + 7 H+ + 6 FADH2 => 6 H2O + ATP + 6 NAD + 7 CoA + 6 FAD + Myristic acid | cytosol | - | - | -
rxn10281_c: myristoyl-UDP-glucosyltransferase (monoglucosyl) | UDP-glucose + 1,2-Diacyl-sn-glycerol ditetradecanoyl <=> Monoglucosyl-1,2 dimyristoylglycerol + UDP | cytosol | - | - | -
rxn10272_c: myristoyl-UDP-glucosyltransferase (diglucosyl) | UDP-glucose + Monoglucosyl-1,2 dimyristoylglycerol <=> Diglucosyl-1,2 dimyristoylglycerol + UDP | cytosol | - | - | -
rxn08202_c: CDP-Diacylglycerol pyrophostatase (n-C16:0) | CDP-1,2-dihexadecanoylglycerol + H2O <=> 1,2-dihexadecanoyl-sn-glycerol 3-phosphate + CMP + H+ | cytosol | 3.6.1.26 | - | -
rxn34879_c: diacylglycerol kinase (n-C16:0) | 1,2-Diacyl-sn-glycerol dihexadecanoyl + ATP <=> ADP + 1,2-dihexadecanoyl-sn-glycerol 3-phosphate | cytosol | 2.7.1.107 | - | -
rxn18910_c: Sodium Pump | H2O [extracellular] + ATP [cytosol] + 2 K+ [extracellular] + 3 Na+ [extracellular] <=> ADP [cytosol] + Phosphate [cytosol] + H+ [cytosol] + 2 K+ [cytosol] + 3 Na+ [cytosol] | several | 3.6.3.9, 7.2.2.l | - | -
rxn10106_c: Fatty acid oxidation (octadecanoate) | 8 NADH + PPi + AMP + 9 Acetyl-CoA + 9 H+ + 8 FADH2 => 8 H2O + ATP + 8 NAD + 9 CoA + 8 FAD + ocdca | cytosol | - | - | -
rxn11258_c: para-aminobenzoate synthetase component II | L-Glutamine + Chorismate => Pyruvate + L-Glutamate + H+ + ABEE | cytosol | - | - | -
cofactor_rxn: Cofactor Pool | 0.005 Folate + 0.005 ABEE + 0.005 Mn2+ + 0.005 Na+ + 0.005 Ca2+ + 0.005 K+ + 0.005 BIOT + 0.005 PAN + 0.005 Pyridoxol + 0.005 Nicotinamide + 0.005 Riboflavin + 0.005 Thiamin + 0.005 Co2+ + 0.005 Mg + 0.005 Fe2+ + 0.005 Cl- + 0.005 Acetyl-CoA + 0.0005 CoA + 0.0005 FAD + 0.005 NAD + 0.005 NADH + 0.005 NADP + 0.005 NADPH + 0.005 ATP + 0.005 ADP + 0.5 Phosphate + 0.005 PPi + 0.005 GTP + 0.005 GDP => Cofactor Pool | cytosol | - | - | -
rxn33937_c: Lumped Isoleucine Synthesis | NADPH + H+ + 2-Aceto-2-hydroxybutanoate <=> H2O + NADP + 3MOP | cytosol | 1.1.1.86, 4.2.1.9 | - | -
rxn30666_c: FA_Synth | H2O + 7 ATP + 14 NADPH + 8 Acetyl-CoA + 6 H+ => 14 NADP + 7 ADP + 7 Phosphate + 8 CoA + Palmitate | cytosol | - | - | -
rxn31385_c: Ferrocytochrome C Oxygen Oxidoreductase | 3 O2 + 12 H+ + 4 Cytochrome c2+ <=> 6 H2O + 4 Cytochrome c3+ | cytosol | - | - | -
dna_rxn: DNA replication | dATP + 0.5 dCTP + TTP + 0.5 dGTP + 4 ATP + H2O => DNA replication + 4 ADP + 4 Phosphate + PPi | cytosol | - | - | -
rxn10280_c: palmitoyl-UDP-glucosyltransferase (monoglucosyl) | UDP-glucose + 1,2-Diacyl-sn-glycerol dihexadecanoyl <=> UDP + Monoglucosyl-1,2 dipalmitoylglycerol | cytosol | - | - | -
rxn10271_c: palmitoyl-UDP-glucosyltransferase (diglucosyl) | UDP-glucose + Monoglucosyl-1,2 dipalmitoylglycerol <=> UDP + Diglucosyl-1,2 dipalmitoylglycerol | cytosol | - | - | -
rxn40643_c | 4 O2 + 2 L-Arginine + 4 H+ + 3 Reduced-flavodoxins <=> 4 H2O + 2 Citrulline + 2 NO + 3 Oxidized-flavodoxins | cytosol | 1.14.14.47 | - | -
rxn34705_c: Acetyl-Coa Carboxylase (Biotin-Dependent) | Carboxybiotin-carboxyl-carrier protein + Acetyl-CoA <=> Holo-[carboxylase] + Malonyl-CoA | cytosol | 6.4.1.2 | cthm:CFE_0678 or cmiu:B1H56_00420 | -
rxn34708_c: biotin carboxylase | ATP + H2CO3 + Holo-[carboxylase] <=> ADP + Phosphate + H+ + Carboxybiotin-carboxyl-carrier protein | cytosol | 6.3.4.14 | cmiu:B1H56_00415 | -